Thymidylate biosynthesis in Acetobacter pasteurianus IFO 3283-01

Genome GCF_000010825.1 (Alphaproteobacteria); 4 of 7 orthologous groups present.

- Dcd, dCTP deaminase (COG0717; EC 3.5.4.13): APA01_RS01955 (WP_012812446.1, 184 aa)
- Dut, dUTP pyrophosphatase (dUTPase) (COG0756; EC 3.6.1.23): APA01_RS06250 (WP_003625497.1, 159 aa)
- ThyX, Thymidylate synthase, FAD-dependent (COG1351; EC 2.1.1.148): APA01_RS12665 (WP_041632570.1, 302 aa)
- Tmk, Thymidylate kinase (COG0125; EC 2.7.4.9): APA01_RS05785 (WP_012812869.1, 214 aa)
Not found in this genome: NrdD (COG1328), Dut2 (COG4508), ThyA (COG0207)
